L-proline biosynthesis I (from L-glutamate) in Chlorella ohadii
Subsystem of Chlorella Ohadii GEM (fayazsoleymani/c_ohadii_GEM), a genome-scale metabolic model of Chlorella ohadii. It holds 3 reactions and 4 genes.
The model file names no subsystems; reactions are grouped by the subsystem or pathway that their identifiers have in BiGG, VMH, KEGG or MetaCyc, so a group may be only a fragment of its pathway.

1. glutamate 5-kinase;gamma-glutamyl kinase (GLUTKIN-RXN), EC 2.7.2.11
   ATP + L-glutamate → gamma-L-glutamyl 5-phosphate + ADP  (cytoplasm)
   Genes: KAI7837257.1 and KAI7845040.1

2. glutamate-5-semialdehyde dehydrogenase;gamma-glutamyl phosphate reductase (GLUTSEMIALDEHYDROG-RXN), EC 1.2.1.41
   gamma-L-glutamyl 5-phosphate [cytoplasm] + NADPH [cytoplasm] + H+ [cytoplasm] + 1.34605e-05 prot_KAI7837147.1 [0] → L-glutamate-5-semialdehyde [cytoplasm] + NADP+ [cytoplasm] + phosphate [cytoplasm]
   Genes: KAI7837257.1

3. pyrroline-5-carboxylate reductase;PCA reductase (PYRROLINECARBREDUCT-RXN), EC 1.5.1.2
   (S)-1-pyrroline-5-carboxylate + NADH-P-OR-NOP + 2 H+ → NAD-P-OR-NOP + L-proline  (cytoplasm)
   Genes: KAI7838954.1 and KAI7843958.1 Closed in the default model.